Organism: Mus musculus (translated from human by orthology)
Evidence: text mining, prediction, high-throughput screens or automatic expansion of pathway diagrams; not curated as such by hand

Text-mined or predicted regulation:
1. Transcription factors without a cited paper, each regulates transcription of [this gene product]: Cebpa, Ctcf, Egr1, Esr1, Foxa1, Gata3, Hnf4a, Stat1 [PAZAR, DoRothEA confidence D]

Target: Gpld1
Identifier: Q8VCU2